Organism: Rhodoplanes roseus. Proteins placed by automatic annotation (unreviewed entries).

Sub-pathway: malonate and urea from uracil
Step 2 of 3: barbiturase (EC 3.5.2.1). Genes: CH341_21565 (A0A327L1A6)
  barbiturate + H2O = 3-oxo-3-ureidopropanoate [RHEA:18653]

Pathway: uracil degradation via oxidative pathway (pyrimidine metabolism) in Rhodoplanes roseus.
